EMBL GEMs Polymorphum gilvum SL003B 26A1: Threonine and Lysine Metabolism
Organism: Polymorphum gilvum SL003B 26A1
13 reactions and 20 genes.
The model file names no subsystems; reactions are grouped by the subsystem or pathway that their identifiers have in BiGG, VMH, KEGG or MetaCyc, so a group may be only a fragment of its pathway.

1. Aspartate kinase (ASPK), EC 2.7.2.4
   L-Aspartate + ATP <-> 4-Phospho-L-aspartate + ADP  (cytosol)
   Genes: WP_013651232.1

2. Aspartate-semialdehyde dehydrogenase (ASAD), EC 1.2.1.11
   L-Aspartate 4-semialdehyde + NADP+ + Phosphate <-> 4-Phospho-L-aspartate + H+ + NADPH  (cytosol)
   Genes: WP_013651122.1

3. L-allo-threonine dehydrogenase (ATHRDHr), EC 1.1.1.381
   L-Allo-threonine + NADP+ <-> L-2-Amino-3-oxobutanoate + H+ + NADPH  (cytosol)
   Genes: WP_013653525.1

4. Homoserine dehydrogenase (NADPH) (HSDy), EC 1.1.1.3
   L-Homoserine + NADP+ <-> L-Aspartate 4-semialdehyde + H+ + NADPH  (cytosol)
   Genes: WP_041375537.1

5. Dihydrodipicolinate synthase (DHDPS)
   L-Aspartate 4-semialdehyde + Pyruvate -> 2,3-Dihydrodipicolinate + H+ + 2 H2O  (cytosol)
   Genes: WP_013652632.1 or WP_013653082.1 or WP_013653890.1 or WP_013654830.1

6. Dihydrodipicolinate reductase (NADPH) (DHDPRy), EC 1.3.1.26
   2,3-Dihydrodipicolinate + H+ + NADPH -> NADP+ + 2,3,4,5-Tetrahydrodipicolinate  (cytosol)
   Genes: WP_013653889.1 or WP_041375690.1

7. Tetrahydrodipicolinate succinylase (THDPS), EC 2.3.1.117
   H2O + Succinyl-CoA + 2,3,4,5-Tetrahydrodipicolinate -> CoA + N-Succinyl-2-L-amino-6-oxoheptanedioate  (cytosol)
   Genes: WP_013654374.1

8. Succinyldiaminopimelate transaminase (SDPTA), EC 2.6.1.17
   2-Oxoglutarate + N-Succinyl-LL-2,6-diaminoheptanedioate <-> L-Glutamate + N-Succinyl-2-L-amino-6-oxoheptanedioate  (cytosol)
   Genes: WP_013653731.1 or WP_013654004.1 or WP_049792529.1

9. Homoserine kinase (HSK), EC 2.7.1.39
   ATP + L-Homoserine -> ADP + H+ + O-Phospho-L-homoserine  (cytosol)
   Genes: WP_013654113.1

10. Threonine synthase (THRS), EC 4.2.3.1
   H2O + O-Phospho-L-homoserine -> Phosphate + L-Threonine  (cytosol)
   Genes: WP_013654119.1

11. Succinyl-diaminopimelate desuccinylase (SDPDS), EC 3.5.1.18
   H2O + N-Succinyl-LL-2,6-diaminoheptanedioate -> LL-2,6-Diaminoheptanedioate + Succinate  (cytosol)
   Genes: WP_013654376.1 or WP_041376178.1

12. Diaminopimelate epimerase (DAPE), EC 5.1.1.7
   LL-2,6-Diaminoheptanedioate <-> Meso-2,6-Diaminoheptanedioate  (cytosol)
   Genes: WP_013650921.1

13. Diaminopimelate decarboxylase (DAPDC), EC 4.1.1.20
   Meso-2,6-Diaminoheptanedioate + H+ -> CO2 + L-Lysine  (cytosol)
   Genes: WP_013650888.1